# Citrate cycle (TCA cycle) - Acetobacter tropicalis
KEGG pathway ato00020
Organism: Acetobacter tropicalis (Prokaryotes > Bacteria > Alphaproteobacteria > Acetobacter)
Derived from the reference map by orthology, which does not show that the pathway is active here.
Class: Metabolism > Carbohydrate metabolism

The citrate cycle (TCA cycle, Krebs cycle) is an important aerobic pathway for the final steps of the oxidation of carbohydrates and fatty acids. The cycle starts with acetyl-CoA, the activated form of acetate, derived from glycolysis and pyruvate oxidation for carbohydrates and from beta oxidation of fatty acids. The two-carbon acetyl group in acetyl-CoA is transferred to the four-carbon compound of oxaloacetate to form the six-carbon compound of citrate. In a series of reactions two carbons in citrate are oxidized to CO2 and the reaction pathway supplies NADH for use in the oxidative phosphorylation and other metabolic processes. The pathway also supplies important precursor metabolites including 2-oxoglutarate. At the end of the cycle the remaining four-carbon part is transformed back to oxaloacetate. According to the genome sequence data, many organisms seem to lack genes for the full cycle, but contain genes for specific segments.

Citrate cycle (TCA cycle, Krebs cycle) (module M00009, complete in this genome)
(1) Acetyl-CoA + Oxaloacetate <=> Citrate. Citrate + CoA <=> Acetyl-CoA + H2O + Oxaloacetate (R00351, EC 2.3.3.1, 2.3.3.5). Catalysed by citrate synthase: gltA (CIW82_12180); 2-methylcitrate synthase: CIW82_03825.
(2) Citrate <=> Isocitrate. Citrate <=> cis-Aconitate + H2O (R01325, EC 4.2.1.3). Catalysed by aconitate hydratase: acnA (CIW82_05830); aconitate hydratase 2 / 2-methylisocitrate dehydratase: CIW82_15155. Then: Isocitrate <=> cis-Aconitate + H2O (R01900, EC 4.2.1.3). Catalysed by aconitate hydratase: acnA; aconitate hydratase 2 / 2-methylisocitrate dehydratase: CIW82_15155. Alternatively: Citrate <=> Isocitrate (R01324, EC 4.2.1.3). Catalysed by aconitate hydratase: acnA; aconitate hydratase 2 / 2-methylisocitrate dehydratase: CIW82_15155.
(3) Isocitrate => 2-Oxoglutarate. Isocitrate + NADP+ <=> Oxalosuccinate + NADPH + H+ (R01899, EC 1.1.1.42). Catalysed by isocitrate dehydrogenase: CIW82_17295. Then: Oxalosuccinate <=> 2-Oxoglutarate + CO2 (R00268, EC 1.1.1.42). Catalysed by isocitrate dehydrogenase: CIW82_17295. Alternatively: Isocitrate + NADP+ <=> 2-Oxoglutarate + CO2 + NADPH + H+ (R00267, EC 1.1.1.42). Catalysed by isocitrate dehydrogenase: CIW82_17295. Alternatively: Isocitrate + NAD+ <=> 2-Oxoglutarate + CO2 + NADH + H+ (R00709, EC 1.1.1.41). Catalysed by isocitrate dehydrogenase (NAD+): CIW82_11960.
(4) 2-Oxoglutarate + Enzyme N6-(lipoyl)lysine => [Dihydrolipoyllysine-residue succinyltransferase] S-succinyldihydrolipoyllysine. 2-Oxoglutarate + Thiamin diphosphate <=> 3-Carboxy-1-hydroxypropyl-ThPP + CO2 (R00621, EC 1.2.4.2). Catalysed by 2-oxoglutarate dehydrogenase E1 component: CIW82_10630. Then: 3-Carboxy-1-hydroxypropyl-ThPP + Enzyme N6-(lipoyl)lysine <=> [Dihydrolipoyllysine-residue succinyltransferase] S-succinyldihydrolipoyllysine + Thiamin diphosphate (R03316, EC 1.2.4.2). Catalysed by 2-oxoglutarate dehydrogenase E1 component: CIW82_10630. Alternatively: 2-Oxoglutarate + Enzyme N6-(lipoyl)lysine <=> [Dihydrolipoyllysine-residue succinyltransferase] S-succinyldihydrolipoyllysine + CO2 (R01700, EC 1.2.4.2). Catalysed by 2-oxoglutarate dehydrogenase E1 component: CIW82_10630.
(5) [Dihydrolipoyllysine-residue succinyltransferase] S-succinyldihydrolipoyllysine <=> Succinyl-CoA + Enzyme N6-(dihydrolipoyl)lysine. Succinyl-CoA + Enzyme N6-(dihydrolipoyl)lysine <=> CoA + [Dihydrolipoyllysine-residue succinyltransferase] S-succinyldihydrolipoyllysine (R02570, EC 2.3.1.61). Catalysed by 2-oxoglutarate dehydrogenase E2 component (dihydrolipoamide succinyltransferase): CIW82_10635.
(6) Enzyme N6-(dihydrolipoyl)lysine <=> Enzyme N6-(lipoyl)lysine. Enzyme N6-(dihydrolipoyl)lysine + NAD+ <=> Enzyme N6-(lipoyl)lysine + NADH + H+ (R07618, EC 1.8.1.4). Catalysed by dihydrolipoyl dehydrogenase: CIW82_10640, lpdA (CIW82_12970).
(7) Succinyl-CoA <=> Succinate. Succinyl-CoA + Acetate <=> Acetyl-CoA + Succinate (R10343, EC 2.8.3.18). Catalysed by succinyl-CoA:acetate CoA-transferase: CIW82_00210, CIW82_02805, CIW82_12200.
(8) Succinate <=> Fumarate. Quinone + Succinate <=> Hydroquinone + Fumarate (R02164, EC 1.3.5.1). Catalysed by succinate dehydrogenase flavoprotein subunit: CIW82_04390; succinate dehydrogenase iron-sulfur subunit: CIW82_04395; succinate dehydrogenase cytochrome b subunit: sdhC (CIW82_04380); succinate dehydrogenase membrane anchor subunit: sdhD (CIW82_04385).
(9) Fumarate <=> (S)-Malate. (S)-Malate <=> Fumarate + H2O (R01082, EC 4.2.1.2). Catalysed by fumarate hydratase, class I: CIW82_05920; fumarate hydratase, class II: fumC (CIW82_11920).
(10) (S)-Malate => Oxaloacetate. (S)-Malate + Quinone <=> Oxaloacetate + Hydroquinone (R00361, EC 1.1.5.4). Catalysed by malate dehydrogenase (quinone): CIW82_12650.

Pyruvate oxidation, pyruvate => acetyl-CoA (module M00307, complete in this genome)
(1) Pyruvate + Thiamin diphosphate => 2-(alpha-Hydroxyethyl)thiamine diphosphate. Pyruvate + Thiamin diphosphate <=> 2-(alpha-Hydroxyethyl)thiamine diphosphate + CO2 (R00014, EC 1.2.4.1). Catalysed by pyruvate dehydrogenase E1 component subunit alpha: pdhA (CIW82_12985); pyruvate dehydrogenase E1 component subunit beta: CIW82_12980.
(2) 2-(alpha-Hydroxyethyl)thiamine diphosphate + Enzyme N6-(lipoyl)lysine <=> [Dihydrolipoyllysine-residue acetyltransferase] S-acetyldihydrolipoyllysine + Thiamin diphosphate (R03270, EC 1.2.4.1). Catalysed by pyruvate dehydrogenase E1 component subunit alpha: pdhA; pyruvate dehydrogenase E1 component subunit beta: CIW82_12980.
(3) [Dihydrolipoyllysine-residue acetyltransferase] S-acetyldihydrolipoyllysine <=> Acetyl-CoA + Enzyme N6-(dihydrolipoyl)lysine. Acetyl-CoA + Enzyme N6-(dihydrolipoyl)lysine <=> CoA + [Dihydrolipoyllysine-residue acetyltransferase] S-acetyldihydrolipoyllysine (R02569, EC 2.3.1.12). Catalysed by pyruvate dehydrogenase E2 component (dihydrolipoyllysine-residue acetyltransferase): CIW82_12975, CIW82_17465.
  Alternative to steps 1-3: Pyruvate => Acetyl-CoA. Pyruvate + CoA + NAD+ <=> Acetyl-CoA + CO2 + NADH + H+ (R00209, EC 1.2.1.104). Catalysed by pyruvate dehydrogenase E1 component subunit alpha: pdhA; pyruvate dehydrogenase E1 component subunit beta: CIW82_12980; dihydrolipoyl dehydrogenase: CIW82_10640, lpdA; pyruvate dehydrogenase E2 component (dihydrolipoyllysine-residue acetyltransferase): CIW82_12975, CIW82_17465. Alternatively: 2 Reduced ferredoxin + Acetyl-CoA + CO2 + 2 H+ <=> 2 Oxidized ferredoxin + Pyruvate + CoA (R01196, EC 1.2.7.1). Catalysed by pyruvate-ferredoxin/flavodoxin oxidoreductase: nifJ (CIW82_01020). Alternatively: Pyruvate + CoA + Oxidized flavodoxin <=> Acetyl-CoA + CO2 + Reduced flavodoxin (R10866, EC 1.2.8.1). Catalysed by pyruvate-ferredoxin/flavodoxin oxidoreductase: nifJ.
(4) Enzyme N6-(dihydrolipoyl)lysine <=> Enzyme N6-(lipoyl)lysine. Reaction R07618 (CIW82_10640, lpdA), as in step 6 of module M00009.

Further reactions
  Oxaloacetate => Phosphoenolpyruvate. ATP + Oxaloacetate <=> ADP + Phosphoenolpyruvate + CO2 (R00341, EC 4.1.1.49). Catalysed by phosphoenolpyruvate carboxykinase (ATP): pckA (CIW82_14455).

Compounds on the reference map, across all species
Pyruvate; Acetyl-CoA; 2-Oxoglutarate; Oxaloacetate; Succinate; Thiamin diphosphate; Phosphoenolpyruvate; Succinyl-CoA; Fumarate; (S)-Malate; Citrate; Isocitrate; cis-Aconitate; 2-(alpha-Hydroxyethyl)thiamine diphosphate; Oxalosuccinate; 3-Carboxy-1-hydroxypropyl-ThPP; Enzyme N6-(lipoyl)lysine; Enzyme N6-(dihydrolipoyl)lysine; [Dihydrolipoyllysine-residue succinyltransferase] S-succinyldihydrolipoyllysine; [Dihydrolipoyllysine-residue acetyltransferase] S-acetyldihydrolipoyllysine

Modules complete in this genome
  Citrate cycle, first carbon oxidation, oxaloacetate => 2-oxoglutarate (M00010)
  Citrate cycle, second carbon oxidation, 2-oxoglutarate => oxaloacetate (M00011)
  Gluconeogenesis, oxaloacetate => fructose-6P (M00003)
  Citrate cycle (TCA cycle, Krebs cycle) (M00009)
  Pyruvate oxidation, pyruvate => acetyl-CoA (M00307)
  Methylcitrate cycle (M00982)

Related pathways
  Glycolysis / Gluconeogenesis; Ascorbate and aldarate metabolism; Fatty acid biosynthesis; Fatty acid degradation; Oxidative phosphorylation; Arginine biosynthesis; Alanine, aspartate and glutamate metabolism; Valine, leucine and isoleucine degradation; Tyrosine metabolism; D-Amino acid metabolism; Glyoxylate and dicarboxylate metabolism
